Organism: Synechococcus sp. PCC 11901
Source: CyanoCyc_PCC11901 (gene list; steps from MetaCyc) (computationally predicted pathway/genome database)

Reactions in order:
1. N-acetyl-β-neuraminate <=> aceneuramate
2. aceneuramate => N-acetyl-D-mannosamine + pyruvate (EC 4.1.3.3)
3. N-acetyl-D-mannosamine + ATP => H+ + N-acetyl-D-mannosamine 6-phosphate + ADP (EC 2.7.1.60)
4. N-acetyl-D-mannosamine 6-phosphate <=> N-acetyl-D-glucosamine 6-phosphate (EC 5.1.3.9)

Genes (1): FEK30_RS04045

Pathway name: N-acetylneuraminate and N-acetylmannosamine degradation I

Identifier: PWY0-1324
Synonyms: N-acetylneuraminate and N-acetylmannosamine degradation
Pathway class: N-Acetylneuraminate and N-Acetylmannosamine Degradation
Part of: superpathway of N-acetylglucosamine, N-acetylmannosamine and N-acetylneuraminate degradation; superpathway of N-acetylneuraminate degradation
Linked pathways: N-acetyl-D-glucosamine 6-phosphate -> N-acetylglucosamine degradation I
Expected taxonomic range: Bacteria
